Quorum sensing - Pseudoleptotrichia goodfellowii
KEGG pathway lgo02024
Organism: Pseudoleptotrichia goodfellowii (Prokaryotes > Bacteria > Fusobacteriota > Pseudoleptotrichia)
Derived from the reference map by orthology, which does not show that the pathway is active here.
Class: Cellular Processes > Cellular community - prokaryotes

Quorum sensing (QS) is a regulatory system that allows bacteria to share information about cell density and adjust gene expression accordingly. All QS bacteria produce and release chemical signal molecules called autoinducers (AIs) that increase in concentration as a function of cell density. The most commonly studied AIs belong to one of the following three categories: acylated homoserine lactones, also referred to as AI-1, used by Gram-negative bacteria; peptide signals, used by Gram-positive bacteria; and AI-2, used by both Gram-negative and Gram-positive bacteria. QS can be divided into at least 4 steps: production of AIs by the bacterial cell; release of AIs, either actively or passively, into the surrounding environment; recognition of AIs by specific receptors; and leading to changes in gene regulation once they exceed a threshold concentration. The processes controlled by QS include virulence, competence, conjugation, antibiotic production, motility, sporulation, and biofilm formation.

Interactions and regulation (reference wiring, genes placed by orthology):
Key: -> activation, -| inhibition, => induced expression, =| repressed expression, --- binding, -+- dissociation, ..> indirect effect, -/- lost interaction, ... state change.
JCM16774_0123 [luxS] is linked to R-THMF (relation type not given)

Genes:
JCM16774_0123: S-ribosylhomocysteinase [K07173; EC 4.4.1.21]
JCM16774_1735: extracellular ligand-binding receptor [K01999]
JCM16774_1736: extracellular ligand-binding receptor [K01999]
JCM16774_1737: inner-membrane translocator [K01997]
JCM16774_1738: inner-membrane translocator [K01998]
livG (JCM16774_1739): branched-chain amino acid ABC transporter ATPase [K01995]
JCM16774_1740: Fe(3+)-transporting ATPase [K01996]
JCM16774_1466: AMP-dependent synthetase and ligase [K01897; EC 6.2.1.3]
JCM16774_2005: riboflavin biosynthesis protein RibD [K11752; EC 3.5.4.26, 1.1.1.193]
JCM16774_0111: family 5 extracellular solute-binding protein [K15580]
JCM16774_0787: ABC transporter, substrate-binding protein, family 5 [K15580]
JCM16774_1785: putative dipeptide-binding protein DppE [K15580]
JCM16774_0104: alkaline phosphatase [K15581]
JCM16774_0105: binding-protein-dependent transport system innermembrane protein [K15582]
JCM16774_0106: oligopeptide/dipeptide ABC transporter ATPase [K15583]
JCM16774_0107: ABC transporter [K10823]
JCM16774_1378: family 5 extracellular solute-binding protein [K02035]
JCM16774_1379: family 5 extracellular solute-binding protein [K02035]
JCM16774_1380: family 5 extracellular solute-binding protein [K02035]
JCM16774_1381: family 5 extracellular solute-binding protein [K02035]
JCM16774_1822: ABC-type dipeptide transport system, periplasmic component [K02035]
JCM16774_1383: ABC-type dipeptide/oligopeptide/nickel transportsystem, permease component [K02033]
JCM16774_1821: ABC-type dipeptide/oligopeptide/nickel transport systems, permease components [K02033]
JCM16774_1382: binding-protein-dependent transport system innermembrane protein [K02034]
JCM16774_1820: ABC-type dipeptide/oligopeptide/nickel transport systems, permease components [K02034]
JCM16774_1385: oligopeptide ABC transporter ATP-binding protein [K02031]
JCM16774_1819: ABC-type dipeptide/oligopeptide/nickel transport system, ATPase component [K02031]
JCM16774_2286: ABC-type dipeptide/oligopeptide/nickel transport system, ATPase component [K02031]
JCM16774_1384: peptide ABC transporter ATP-binding protein [K02032]
JCM16774_2285: ABC-type oligopeptide transport system, ATPase component [K02032]
JCM16774_2281: hypothetical protein [K03217]
secE (JCM16774_1674): preprotein translocase, SecE subunit [K03073]
JCM16774_0506: preprotein translocase subunit SecG [K03075]
secY (JCM16774_2168): preprotein translocase subunit SecY [K03076]
yajC (JCM16774_0161): preprotein translocase, YajC subunit [K03210]
JCM16774_1127: preprotein translocase subunit SecA [K03070; EC 7.4.2.8]
JCM16774_2096: signal recognition particle-docking protein FtsY [K03110]
JCM16774_0202: signal recognition particle protein [K03106; EC 3.6.5.4]
